A KEGG organism pathway
Organism: Nocardioides panacis (Prokaryotes > Bacteria > Actinomycetota > Nocardioides)
Projected from a reference pathway through KEGG orthologs, so not all of it need apply to this organism.

Reactions:
  Formaldehyde => Formate. Formaldehyde + NAD+ + H2O <=> Formate + NADH + H+ (R00604, EC 1.2.1.46). Catalysed by glutathione-independent formaldehyde dehydrogenase: KRR39_01880, fdhA (KRR39_09500).
  Formaldehyde => Formate. 2 Formaldehyde + H2O <=> Formate + Methanol (R00614, EC 1.2.98.1). Catalysed by formaldehyde dismutase / methanol dehydrogenase: mdo (KRR39_16410).
  1,2-Dichloroethane => 2-Chloroethanol. 1,2-Dichloroethane + H2O <=> 2-Chloroethanol + Hydrochloric acid (R05284, EC 3.8.1.5). Catalysed by haloalkane dehalogenase: KRR39_19695.
  Chloroacetic acid => Glycolate. Chloroacetic acid + H2O <=> Glycolate + Hydrochloric acid (R05287, EC 3.8.1.2, 3.8.1.3). Catalysed by 2-haloacid dehalogenase: KRR39_12915; haloacetate dehalogenase: KRR39_07945.
  trans-1,3-Dichloropropene => trans-3-Chloro-2-propene-1-ol. trans-1,3-Dichloropropene + H2O <=> trans-3-Chloro-2-propene-1-ol + Hydrochloric acid (R05367, EC 3.8.1.5). Catalysed by haloalkane dehalogenase: KRR39_19695.
  trans-3-Chloro-2-propene-1-ol => trans-3-Chloroallyl aldehyde. trans-3-Chloro-2-propene-1-ol + NAD+ <=> trans-3-Chloroallyl aldehyde + NADH + H+ (R05233, EC 1.1.1.1). Catalysed by alcohol dehydrogenase, propanol-preferring: KRR39_02660.
  cis-1,3-Dichloropropene => cis-3-Chloro-2-propene-1-ol. cis-1,3-Dichloropropene + H2O <=> cis-3-Chloro-2-propene-1-ol + Hydrochloric acid (R05368, EC 3.8.1.5). Catalysed by haloalkane dehalogenase: KRR39_19695.
  cis-3-Chloro-2-propene-1-ol => cis-3-Chloroallyl aldehyde. cis-3-Chloro-2-propene-1-ol + NAD+ <=> cis-3-Chloroallyl aldehyde + NADH + H+ (R05234, EC 1.1.1.1). Catalysed by alcohol dehydrogenase, propanol-preferring: KRR39_02660.

Name of this pathway: Chloroalkane and chloroalkene degradation - Nocardioides panacis
KEGG pathway nps00625
Class: Metabolism > Xenobiotics biodegradation and metabolism
